Butanoate metabolism - Pontimonas salivibrio
KEGG pathway psai00650
Organism: Pontimonas salivibrio (Prokaryotes > Bacteria > Actinomycetota > Pontimonas)
Projected from a reference pathway through KEGG orthologs, so not all of it need apply to this organism.
Only part of this genome's gene assignments is listed here.
Class: Metabolism > Carbohydrate metabolism

Reactions:
- Succinate semialdehyde => Succinate. Succinate semialdehyde + NAD+ + H2O <=> Succinate + NADH + H+ (R00713, EC 1.2.1.16). Catalysed by succinate-semialdehyde dehydrogenase / glutarate-semialdehyde dehydrogenase: C3B54_111501.
- Succinate semialdehyde => Succinate. Succinate semialdehyde + NADP+ + H2O <=> Succinate + NADPH + H+ (R00714, EC 1.2.1.16, 1.2.1.79). Catalysed by succinate-semialdehyde dehydrogenase / glutarate-semialdehyde dehydrogenase: C3B54_111501.
- (R)-Malate <=> Pyruvate. (R)-Malate + NAD+ <=> Pyruvate + CO2 + NADH + H+ (R00215, EC 1.1.1.83). Catalysed by tartrate dehydrogenase/decarboxylase / D-malate dehydrogenase: C3B54_111279.
- Pyruvate => (S)-2-Acetolactate. (S)-2-Acetolactate + CO2 <=> 2 Pyruvate (R00226, EC 2.2.1.6). Catalysed by acetolactate synthase I/III small subunit: C3B54_111573.
- (R)-Acetoin <=> (R,R)-Butane-2,3-diol. (R,R)-Butane-2,3-diol + NAD+ <=> (R)-Acetoin + NADH + H+ (R02946, EC 1.1.1.4). Catalysed by meso-butanediol dehydrogenase / (S,S)-butanediol dehydrogenase / diacetyl reductase: C3B54_111496.
- Diacetyl => (R)-Acetoin. (R)-Acetoin + NAD+ <=> Diacetyl + NADH + H+ (R02855, EC 1.1.1.303). Catalysed by meso-butanediol dehydrogenase / (S,S)-butanediol dehydrogenase / diacetyl reductase: C3B54_111496.
- Diacetyl => (S)-Acetoin. Diacetyl + NADH + H+ <=> (S)-Acetoin + NAD+ (R09078, EC 1.1.1.304). Catalysed by meso-butanediol dehydrogenase / (S,S)-butanediol dehydrogenase / diacetyl reductase: C3B54_111496; meso-butanediol dehydrogenase / (S,S)-butanediol dehydrogenase / diacetyl reductase: C3B54_111278.
- (S)-Acetoin <=> (S,S)-Butane-2,3-diol. (S,S)-Butane-2,3-diol + NAD+ <=> (S)-Acetoin + NADH + H+ (R03707, EC 1.1.1.76). Catalysed by meso-butanediol dehydrogenase / (S,S)-butanediol dehydrogenase / diacetyl reductase: C3B54_111496; meso-butanediol dehydrogenase / (S,S)-butanediol dehydrogenase / diacetyl reductase: C3B54_111278.
- meso-2,3-Butanediol <=> (R)-Acetoin. meso-2,3-Butanediol + NAD+ <=> (R)-Acetoin + NADH + H+ (R10505, EC 1.1.1.-). Catalysed by meso-butanediol dehydrogenase / (S,S)-butanediol dehydrogenase / diacetyl reductase: C3B54_111496; meso-butanediol dehydrogenase / (S,S)-butanediol dehydrogenase / diacetyl reductase: C3B54_111278.
